Pathway: Degradation of flavonoids - Fibrella sp. ES10-3-2-2
KEGG pathway fib00946
Organism: Fibrella sp. ES10-3-2-2 (Prokaryotes > Bacteria > Bacteroidota > Fibrella)
The steps and any description are KEGG's general ones. This genome's genes are matched to them by orthology.
Class: Metabolism > Biosynthesis of other secondary metabolites

[Reactions]
* Daidzin => Daidzein. Daidzin + H2O <=> Daidzein + beta-D-Glucose (R13051, EC 3.2.1.21). Catalysed by beta-glucosidase: A6C57_10795, A6C57_21430; beta-glucosidase: A6C57_17590.
* Genistin => Genistein. Genistin + H2O <=> Genistein + beta-D-Glucose (R13052, EC 3.2.1.21). Catalysed by beta-glucosidase: A6C57_10795, A6C57_21430; beta-glucosidase: A6C57_17590.
* Rutin => Isoquercitrin. Rutin + H2O <=> Isoquercitrin + beta-L-Rhamnose (R13063, EC 3.2.1.40). Catalysed by alpha-L-rhamnosidase: A6C57_02115.
* Isoquercitrin => Quercetin. Isoquercitrin + H2O <=> Quercetin + beta-D-Glucose (R13065, EC 3.2.1.21). Catalysed by beta-glucosidase: A6C57_10795, A6C57_21430; beta-glucosidase: A6C57_17590.
* Naringin => Naringenin 7-O-beta-D-glucoside. Naringin + H2O <=> Naringenin 7-O-beta-D-glucoside + beta-L-Rhamnose (R13064, EC 3.2.1.40). Catalysed by alpha-L-rhamnosidase: A6C57_02115.
* Naringenin 7-O-beta-D-glucoside => Naringenin. Naringenin 7-O-beta-D-glucoside + H2O <=> Naringenin + beta-D-Glucose (R13081, EC 3.2.1.21). Catalysed by beta-glucosidase: A6C57_10795, A6C57_21430; beta-glucosidase: A6C57_17590.
